A KEGG organism pathway
Organism: Arsenophonus apicola ArsBeeUS (Prokaryotes > Bacteria > Enterobacteria > Arsenophonus)
Derived from the reference map by orthology, which does not show that the pathway is active here.
Only part of this genome's gene assignments is listed here.

## Interactions and regulation (reference wiring, genes placed by orthology)
* LDL57_04380 [glrK] activates glrR by phosphorylation.
* luxS is linked to R-THMF (relation type not given).
* crp induces expression of zur.

## Genes
* ribA (LDL57_07790): GTP cyclohydrolase II [K01497; EC 3.5.4.25]
* LDL57_07280: 3-deoxy-7-phosphoheptulonate synthase [K01626; EC 2.5.1.54]
* aroG (LDL57_10515): 3-deoxy-7-phosphoheptulonate synthase AroG [K01626; EC 2.5.1.54]
* LDL57_07735: anthranilate synthase component 1 [K01657; EC 4.1.3.27]
* LDL57_07730: gamma-glutamyl-gamma-aminobutyrate hydrolase family protein [K01658; EC 4.1.3.27]
* fadD (LDL57_08170): long-chain-fatty-acid--CoA ligase FadD [K01897; EC 6.2.1.3]
* LDL57_12175: long-chain fatty acid--CoA ligase [K01897; EC 6.2.1.3]
* flhD (LDL57_09835): flagellar transcriptional activator FlhD [K02403]
* secA (LDL57_12075): preprotein translocase subunit SecA [K03070; EC 7.4.2.8]
* secB (LDL57_00485): protein-export chaperone SecB [K03071]
* secE (LDL57_14760): preprotein translocase subunit SecE [K03073]
* secG (LDL57_01355): preprotein translocase subunit SecG [K03075]
* secY (LDL57_14465): preprotein translocase subunit SecY [K03076]
* ffh (LDL57_02410): signal recognition particle protein [K03106; EC 3.6.5.4]
* ftsY (LDL57_14085): signal recognition particle-docking protein FtsY [K03110]
* yajC (LDL57_12810): preprotein translocase subunit YajC [K03210]
* yidC (LDL57_15550): membrane protein insertase YidC [K03217]
* hfq (LDL57_01160): host factor-I protein [K03666]
* luxS (LDL57_02425): S-ribosylhomocysteine lyase [K07173; EC 4.4.1.21]
* kdpE (LDL57_10690): two-component system, OmpR family, KDP operon response regulator KdpE [K07667]
* LDL57_04380: HAMP domain-containing histidine kinase [K07711; EC 2.7.13.3]
* glrR (LDL57_04390): two-component system, NtrC family, response regulator GlrR [K07715]
* zur (LDL57_14280): Fur family transcriptional regulator, zinc uptake regulator [K09823]
* crp (LDL57_14875): CRP/FNR family transcriptional regulator, cyclic AMP receptor protein [K10914]
* ribD (LDL57_12790): bifunctional diaminohydroxyphosphoribosylaminopyrimidine deaminase/5-amino-6-(5-phosphoribosylamino)uracil reductase RibD [K11752; EC 3.5.4.26, 1.1.1.193]
* LDL57_00620: acyl-homoserine-lactone synthase [K22956; EC 2.3.1.184]

This pathway is Quorum sensing - Arsenophonus apicola ArsBeeUS.
KEGG pathway aet02024
Class: Cellular Processes > Cellular community - prokaryotes
